A KEGG organism pathway
Organism: Clostridium cadaveris (Prokaryotes > Bacteria > Clostridia > Clostridium)
The steps and any description are KEGG's general ones. This genome's genes are matched to them by orthology.

Reactions
  L-Aspartate => L-Asparagine. ATP + L-Aspartate + Ammonia <=> AMP + Diphosphate + L-Asparagine (R00483, EC 6.3.1.1). Catalysed by aspartate--ammonia ligase: asnA (KQH81_14800).
  L-Asparagine => L-Aspartate. L-Asparagine + H2O <=> L-Aspartate + Ammonia (R00485, EC 3.5.1.1). Catalysed by L-asparaginase: KQH81_07585.
  Glycine <=> L-Serine. 5,10-Methylenetetrahydrofolate + Glycine + H2O <=> Tetrahydrofolate + L-Serine (R00945, EC 2.1.2.1). Catalysed by glycine hydroxymethyltransferase: KQH81_07195.

The pathway described above: Cyanoamino acid metabolism - Clostridium cadaveris
KEGG pathway ccaa00460
Class: Metabolism > Metabolism of other amino acids
